Cell cycle organisation > cytokinesis > phragmoplast microtubule organization > protein kinase (RUK)
Setaria viridis, MapMan bin assignment (PLAZA 5.0)

Identifier: 13.4.3.3
Parent bin: Cell cycle organisation > cytokinesis > phragmoplast microtubule organization

Genes assigned to this bin (1):
- LOC117858926 (serine/threonine-protein kinase RUNKEL)
